MapMan bin: Multi-process regulation > TOR (Target Of Rapamycin) signalling > TOR kinase substrates > TOR-dependent ribosomal protein S6 kinase (S6K)
Species: Zoysia japonica ssp. nagirizaki
Database: MapMan bin assignment (PLAZA 5.0)
Identifier: 27.10.2.1
Parent bin: Multi-process regulation > TOR (Target Of Rapamycin) signalling > TOR kinase substrates

Genes assigned to this bin (3):
- Zjn_sc00001.1.g00790.1.sm.mkhc
- Zjn_sc00002.1.g02410.1.sm.mkhc
- Zjn_sc00003.1.g01290.1.am.mkhc
